Target: Rpl27
Organism: Rattus norvegicus (translated from human by orthology)
Identifier: P61354
Protein name: Large ribosomal subunit protein eL27

Regulation collected from pathway and interaction resources:
- A6HJQ8 acts on Rpl27 [PhosphoPoint, SPIKE; PMID 14743216, 17145710]
- Myc (Myc proto-oncogene protein) induces transcription of Rpl27 [DoRothEA-A, ENCODE-proximal, HTRI, HTRIdb, RegNetwork, TFactS, TRED, DoRothEA confidence A; PMID 11085504, 12747840]
- E2f4 regulates transcription of Rpl27 [HTRIdb; PMID 17531812]